Protein biosynthesis > organelle machinery > translation initiation > initiation factor (IF-2)
Schrenkiella parvula, MapMan bin assignment (PLAZA 5.0)

Identifier: 17.7.3.3
Parent bin: Protein biosynthesis > organelle machinery > translation initiation

Genes assigned to this bin (2):
- Sp1g15360
- Sp6g06250
